Uracil degradation via oxidative pathway in Blastococcus xanthinilyticus

Class: Pyrimidine metabolism. Proteins placed by automatic annotation (unreviewed entries).

Sub-pathway: malonate and urea from uracil
Step 2 of 3: barbiturase (EC 3.5.2.1). Genes: BD833_109219 (A0A5S5CU65)
  barbiturate + H2O = 3-oxo-3-ureidopropanoate [RHEA:18653]
